L-proline degradation into L-glutamate in Petrotoga mobilis SJ95

Class: Amino-acid degradation. Proteins placed by automatic annotation (unreviewed entries).

Sub-pathway: L-glutamate from L-proline
Step 2 of 2: L-glutamate gamma-semialdehyde dehydrogenase (EC 1.2.1.88). Genes: Pmob_0275 (A9BJ72)
  L-glutamate 5-semialdehyde + NAD(+) + H2O = L-glutamate + NADH + 2 H(+) [RHEA:30235]
